Organism: Solimonas aquatica. Proteins placed by automatic annotation (unreviewed entries).

Sub-pathway: N(2)-acetyl-L-ornithine from L-glutamate
Step 1 of 4: amino-acid N-acetyltransferase (EC 2.3.1.1). Genes: argA (SAMN04488038_1039, A0A1H9CEA1)
  L-glutamate + acetyl-CoA = N-acetyl-L-glutamate + CoA + H(+) [RHEA:24292]
Step 1 of 4: amino-acid N-acetyltransferase (EC 2.3.1.1); glutamate N-acetyltransferase (EC 2.3.1.35). Genes: argJ (SAMN04488038_107124, A0A1H9GM04)
  L-glutamate + acetyl-CoA = N-acetyl-L-glutamate + CoA + H(+) [RHEA:24292]
  N(2)-acetyl-L-ornithine + L-glutamate = N-acetyl-L-glutamate + L-ornithine [RHEA:15349]
Step 2 of 4: acetylglutamate kinase (EC 2.7.2.8). Genes: argB (SAMN04488038_107115, A0A1H9GL16)
  N-acetyl-L-glutamate + ATP = N-acetyl-L-glutamyl 5-phosphate + ADP [RHEA:14629]
Step 3 of 4: N-acetyl-gamma-glutamyl-phosphate reductase (EC 1.2.1.38). Genes: argC (SAMN04488038_10511, A0A1H9EES4)
  N-acetyl-L-glutamate 5-semialdehyde + phosphate + NADP(+) = N-acetyl-L-glutamyl 5-phosphate + NADPH + H(+) [RHEA:21588]
Step 4 of 4: acetylornithine transaminase (EC 2.6.1.11). Genes: argD (SAMN04488038_113107, A0A1H9KHN8)
  N(2)-acetyl-L-ornithine + 2-oxoglutarate = N-acetyl-L-glutamate 5-semialdehyde + L-glutamate [RHEA:18049]

Sub-pathway: carbamoyl phosphate from bicarbonate
Step 1 of 1: carbamoyl-phosphate synthase (glutamine-hydrolyzing) (EC 6.3.5.5). Genes: carA (SAMN04488038_109166, A0A1H9I3P6)
  hydrogencarbonate + L-glutamine + 2 ATP + H2O = carbamoyl phosphate + L-glutamate + 2 ADP + phosphate + 2 H(+) [RHEA:18633]
  L-glutamine + H2O = L-glutamate + NH4(+) [RHEA:15889]
Step 1 of 1: carbamoyl-phosphate synthase (glutamine-hydrolyzing) (EC 6.3.5.5); carbamoyl-phosphate synthase (ammonia) (EC 6.3.4.16). Genes: carB (SAMN04488038_109164, A0A1H9I3V5)
  hydrogencarbonate + L-glutamine + 2 ATP + H2O = carbamoyl phosphate + L-glutamate + 2 ADP + phosphate + 2 H(+) [RHEA:18633]
  hydrogencarbonate + NH4(+) + 2 ATP = carbamoyl phosphate + 2 ADP + phosphate + 2 H(+) [RHEA:18029]

Sub-pathway: L-arginine from L-ornithine and carbamoyl phosphate
Step 2 of 3: argininosuccinate synthase (EC 6.3.4.5). Genes: argG (SAMN04488038_112152, A0A1H9JZH0)
  L-citrulline + L-aspartate + ATP = 2-(N(omega)-L-arginino)succinate + AMP + diphosphate + H(+) [RHEA:10932]
Step 3 of 3: argininosuccinate lyase (EC 4.3.2.1). Genes: argH (SAMN04488038_107178, A0A1H9GRW6)
  2-(N(omega)-L-arginino)succinate = fumarate + L-arginine [RHEA:24020]

Pathway: L-arginine biosynthesis (amino-acid biosynthesis) in Solimonas aquatica.
